A KEGG organism pathway
Organism: Hymenobacter tibetensis (Prokaryotes > Bacteria > Bacteroidota > Hymenobacter)
Projected from a reference pathway through KEGG orthologs, so not all of it need apply to this organism.

Genes
- MTX78_00540: WcaI family glycosyltransferase [K03208]
- MTX78_00545: WcaF family extracellular polysaccharide biosynthesis acetyltransferase [K03818; EC 2.3.1.-]
- MTX78_01910: undecaprenyl/decaprenyl-phosphate alpha-N-acetylglucosaminyl 1-phosphate transferase [K02851; EC 2.7.8.33, 2.7.8.35]
- MTX78_21455: MBOAT family protein [K19294]
- MTX78_22990: glycosyltransferase [K11936; EC 2.4.1.-]
- MTX78_04830: serine O-acetyltransferase [K00640; EC 2.3.1.30]

This pathway is Exopolysaccharide biosynthesis - Hymenobacter tibetensis.
KEGG pathway htb00543
Class: Metabolism > Glycan biosynthesis and metabolism
